Intracellular auxin transport

Organism: Olea europaea var. sylvestris
Source: Plant Reactome R-OES-8868949; GO: obsolete auxin homeostasis (GO:0010252)

Inferred computationally, by protein orthology, from the curated rice pathway; names of forms and residue numbers follow that pathway's proteins.

Part of: Auxin transport

Steps (the source gives no order):

(1) PIN LIKES mediated auxin transport from endoplasmic reticulum to cytosol
Inputs: IAA [endoplasmic reticulum lumen]
Outputs: IAA [cytosol]
Catalyst: PILS homolog auxin transporter [endoplasmic reticulum membrane], auxin transmembrane transporter activity
Where:
  IAA = indole-3-acetic acid
  PILS homolog auxin transporter = any of Homologues of PILS1, Homologues of PILS2, Homologues of PILS6a, Homologues of PILS7a
  Homologues of PILS1 = any of OE9A005578, OE9A009727, OE9A020392, OE9A015146
  Homologues of PILS2 = any of OE9A062265, OE9A024320
  Homologues of PILS6a = any of OE9A029668, OE9A112762, OE9A055484
  Homologues of PILS7a = any of OE9A005720, OE9A112705, OE9A029633

(2) IAA transport from vacuolar lumen to cytoplasm: WAT1 mediated
Inputs: IAA [plant-type vacuole lumen]
Outputs: IAA [cytosol]
Catalyst: Homologues of WAT1 homolog [plant-type vacuole membrane], auxin transmembrane transporter activity
Where:
  Homologues of WAT1 homolog = any of OE9A119531, OE9A038133, OE9A035974, OE9A033888, OE9A006270

Genes (17): OE9A005578, OE9A005720, OE9A006270, OE9A009727, OE9A015146, OE9A020392, OE9A024320, OE9A029633, OE9A029668, OE9A033888, OE9A035974, OE9A038133, OE9A055484, OE9A062265, OE9A112705, OE9A112762, OE9A119531